Membrane bioenergetics in Paenibacillus stellifer DSM 14472
Subsystem of EMBL GEMs Paenibacillus stellifer DSM 14472, a genome-scale metabolic model of Paenibacillus stellifer DSM 14472. It holds 3 reactions and 5 genes.
The model file names no subsystems; reactions are grouped by the subsystem or pathway that their identifiers have in BiGG, VMH, KEGG or MetaCyc, so a group may be only a fragment of its pathway.

1. FMN reductase  NADPH dependent (FMNRy)
   FMN + H+ + Nicotinamide adenine dinucleotide phosphate - reduced => Nicotinamide adenine dinucleotide phosphate + Flavin mononucleotide reduced  (cytosol)
   Genes: WP_038693192.1

2. Menaquinol oxidase  71 protons (CYTB_B2)
   2 H+ [cytosol] + 0.5 O2 [cytosol] + Menaquinol 7 [cytosol] => H2O [cytosol] + 2 H+ [extracellular space] + Menaquinone 7 [cytosol]
   Genes: WP_038699778.1 and WP_038699780.1

3. NADH dehydrogenase  Menaquinone 7  no proton (NADH4)
   H+ + Nicotinamide adenine dinucleotide - reduced + Menaquinone 7 => Nicotinamide adenine dinucleotide + Menaquinol 7  (cytosol)
   Genes: WP_038698411.1 or WP_038698499.1